Organism: Butyricicoccus porcorum. Proteins placed by automatic annotation (unreviewed entries).

Sub-pathway: FMN from riboflavin (ATP route)
Step 1 of 1: riboflavin kinase (EC 2.7.1.26); FAD synthase (EC 2.7.7.2). Genes: CBW42_13185 (A0A252F0P9)
  riboflavin + ATP = FMN + ADP + H(+) [RHEA:14357]
  FMN + ATP + H(+) = FAD + diphosphate [RHEA:17237]

Pathway: FMN biosynthesis (cofactor biosynthesis) in Butyricicoccus porcorum.
